Glyoxylate and dicarboxylate metabolism - Sphingomonas degradans CJ20
KEGG pathway sder00630
Organism: Sphingomonas degradans CJ20
Derived from the reference map by orthology, which does not show that the pathway is active here.
Only part of this genome's gene assignments is listed here.
Class: Metabolism > Carbohydrate metabolism

Reactions:
(R)-Methylmalonyl-CoA <=> Succinyl-CoA (R00833, EC 5.4.99.2). Catalysed by methylmalonyl-CoA mutase: scpA (ACG3SL_09070).
Glycine => Ammonia. Glycine + Tetrahydrofolate + NAD+ <=> 5,10-Methylenetetrahydrofolate + Ammonia + CO2 + NADH + H+ (R01221, EC 1.4.1.27). Catalysed by dihydrolipoyl dehydrogenase: lpdA (ACG3SL_00635), lpdA (ACG3SL_14340); glycine cleavage system T protein (aminomethyltransferase): gcvT (ACG3SL_02760).
Acetate => Acetyl-CoA. ATP + Acetate + CoA <=> AMP + Diphosphate + Acetyl-CoA (R00235, EC 6.2.1.1). Catalysed by acetyl-CoA synthetase: acs (ACG3SL_00790).
N-Formylderivatives => Formate. 10-Formyltetrahydrofolate + H2O <=> Formate + Tetrahydrofolate (R00944, EC 3.5.1.10). Catalysed by formyltetrahydrofolate deformylase: purU (ACG3SL_15285).
